Nucleotide metabolism > purines > GMP biosynthesis > GMP synthetase (GMPS)
Physcomitrium patens, MapMan bin assignment (MapMan store resource 542)

Identifier: 6.1.2.3
Parent bin: Nucleotide metabolism > purines > GMP biosynthesis

Genes assigned to this bin (2):
- pp3c8_7320v3.1
- pp3c3_31480v3.1
